# DNA damage response > DNA repair polymerase activities > DNA polymerase zeta heterodimer

Organism: Marchantia polymorpha
Source: MapMan bin assignment (MapMan store resource 538)

DNA damage response > DNA repair polymerase activities > DNA polymerase zeta heterodimer > catalytic subunit REV3 (1):
- mapoly0082s0049

DNA damage response > DNA repair polymerase activities > DNA polymerase zeta heterodimer > processivity subunit REV7 (1):
- mapoly0023s0023

Identifier: 14.2.6
Parent bin: DNA damage response > DNA repair polymerase activities
Child terms with annotated genes: DNA damage response > DNA repair polymerase activities > DNA polymerase zeta heterodimer > catalytic subunit REV3 (1); DNA damage response > DNA repair polymerase activities > DNA polymerase zeta heterodimer > processivity subunit REV7 (1)
